Organism: Homo sapiens
Evidence: text mining, prediction, high-throughput screens or automatic expansion of pathway diagrams; not curated as such by hand

Text-mined or predicted regulation:
Transcription factors without a cited paper, each regulates transcription of [this gene product]: BHLHE40, CEBPB, EBF1, EP300, FOSL2, FOXA1, FOXA2, HDAC2, HNF4A, HNF4G, JUN, JUND, MAFF, MAFK, RAD21, RXRA, SP1, SREBF1, TBP, TCF4, USF1 [ENCODE-distal]; CTBP2, EGR1, SUZ12, TCF12 [ENCODE-proximal]; E2F4, TFAP2C [PAZAR, DoRothEA confidence D]; ZNF740 [ReMap, DoRothEA confidence D]

Target: HOXB9
Identifier: P17482
Protein name: Homeobox protein Hox-B9